Lipoprotein biosynthesis (diacylglyceryl transfer) in Sphingobium quisquiliarum P25

Class: Protein modification. Proteins placed by automatic annotation (unreviewed entries).

Member: phosphatidylglycerol--prolipoprotein diacylglyceryl transferase (EC 2.5.1.145). Genes: lgt (L288_08545, T0H8H5)
  L-cysteinyl-[prolipoprotein] + a 1,2-diacyl-sn-glycero-3-phospho-(1'-sn-glycerol) = an S-1,2-diacyl-sn-glyceryl-L-cysteinyl-[prolipoprotein] + sn-glycerol 1-phosphate + H(+) [RHEA:56712]
